# Streptococcus dysgalactiae subsp. equisimilis MGCS35817

Carbohydrate-active enzymes of this genome, by CAZy family (locus or protein name [GenBank protein]).
Taxonomy ID: 119602
Lineage: cellular organisms; Bacteria; Bacillati; Bacillota; Bacilli; Lactobacillales; Streptococcaceae; Streptococcus; Streptococcus dysgalactiae group; Streptococcus dysgalactiae
Glycoside Hydrolases (GH) in 32 proteins; GlycosylTransferases (GT) in 16 proteins; Polysaccharide Lyases (PL) in 2 proteins; Carbohydrate Esterases (CE) in 2 proteins; Carbohydrate-Binding Modules (CBM) in 8 proteins

GH1
  ABVA92_06625 [XHW78732.1]
  ABVA92_03160 [XHW79978.1]
  ABVA92_07935 [XHW78985.1]
GH2
  ABVA92_07015 (UidA) [XHW78806.1]
  ABVA92_07885 [XHW78975.1]
GH3
  ABVA92_06980 [XHW78799.1]
GH13
  ABVA92_10040 (TreC) [XHW79367.1]
  ABVA92_01310 (DexB) [XHW79651.1]
  ABVA92_01835 [XHW79740.1]
  ABVA92_09095 [XHW79193.1]
  ABVA92_02980 [XHW79945.1]
GH23
  ABVA92_04975 [XHW80322.1]
GH25
  ABVA92_03330 [XHW80012.1]
GH32
  ABVA92_08960 [XHW79166.1]
GH35
  ABVA92_03630 [XHW80068.1]
GH38
  ABVA92_07955 [XHW78989.1]
GH73
  ABVA92_08920 [XHW79158.1]
  ABVA92_04300 [XHW80196.1]
  ABVA92_08755 [XHW79129.1]
  ABVA92_04295 [XHW80195.1]
GH77
  ABVA92_06485 (MalQ) [XHW78706.1]
GH84
  ABVA92_07940 [XHW78986.1]
GH88
  ABVA92_03480 [XHW80040.1]
GH92
  ABVA92_07925 [XHW78983.1]
GH125
  ABVA92_07950 [XHW78988.1]
GHnc
  ABVA92_10435 [XHW79438.1]
  ABVA92_01575 [XHW79701.1]
  ABVA92_05070 [XHW80339.1]
GT2
  ABVA92_04010 [XHW80138.1]
  ABVA92_03995 [XHW80135.1]
  ABVA92_04020 [XHW80140.1]
  ABVA92_02950 [XHW79940.1]
GT4
  ABVA92_02985 [XHW79946.1]
  ABVA92_04035 [XHW80143.1]
  ABVA92_03990 (Cps2T) [XHW80134.1]
  ABVA92_02990 [XHW79947.1]
GT5
  ABVA92_03835 (GlgA) [XHW80106.1]
GT28
  ABVA92_07530 [XHW78909.1]
GT35
  ABVA92_06480 (GlgP) [XHW78705.1]
GT51
  ABVA92_08235 (Pbp1A) [XHW79030.1]
  ABVA92_00765 (Pbp1B) [XHW79553.1]
  ABVA92_09890 (Pbp2A) [XHW79340.1]
GT119
  ABVA92_03715 [XHW80083.1]
  ABVA92_03365 [XHW80019.1]
PL12
  ABVA92_03460 [XHW80036.1]
CE4
  ABVA92_07085 [XHW78820.1]
CE9
  ABVA92_08405 (NagA) [XHW79063.1]
CBM34+GH13
  ABVA92_06535 [XHW78716.1]
CBM41+CBM41+CBM48+GH13
  ABVA92_01315 [XHW79652.1]
CBM41+CBM48+GH13
  ABVA92_03815 (PulA) [XHW80428.1]
CBM48+GH13
  ABVA92_03820 (GlgB) [XHW80103.1]
CBM50
  ABVA92_02720 [XHW79903.1]
CBM70+PL8
  ABVA92_03510 [XHW80046.1]